Pathway: Ribosome biogenesis in eukaryotes - Kinneretia aquatilis
KEGG pathway paqa03008
Organism: Kinneretia aquatilis (Prokaryotes > Bacteria > Betaproteobacteria > Roseateles)
Derived from the reference map by orthology, which does not show that the pathway is active here.
Class: Genetic Information Processing > Translation

Ribosomes are the cellular factories responsible for making proteins. In eukaryotes, ribosome biogenesis involves the production and correct assembly of four rRNAs and about 80 ribosomal proteins. It requires hundreds of factors not present in the mature particle. In the absence of these proteins, ribosome biogenesis is stalled and cell growth is terminated even under optimal growth conditions. The primary pre-rRNA transcript is assembled into the 90S pre-ribosome, which contains both 40S and 60S assembly factors. Within this complex, the pre-rRNA is cleaved. pre-60S ribosomes are subjected to several sequential processing steps in the nucleoplasm involving numerous assembly intermediates before it is exported to the cytoplasm and matured into the 60S ribosomal subunit. The pre-40S ribosome is matured to the small ribosomal subunit in the cytoplasm by cleavage.

Genes:
* rnc (K9V56_016670): ribonuclease III [K03685; EC 3.1.26.3]
* orn (K9V56_013620): oligoribonuclease [K13288; EC 3.1.-.-]
